Organism: Blautia wexlerae. Proteins placed by automatic annotation (unreviewed entries).

Sub-pathway: dimethylallyl diphosphate from (2E)-4-hydroxy-3-methylbutenyl diphosphate
Step 1 of 1: 4-hydroxy-3-methylbut-2-enyl diphosphate reductase (EC 1.17.7.4). Genes: ispH (BWLFYP14_02981, A0A564WX51)
  isopentenyl diphosphate + 2 oxidized [2Fe-2S]-[ferredoxin] + H2O = (2E)-4-hydroxy-3-methylbut-2-enyl diphosphate + 2 reduced [2Fe-2S]-[ferredoxin] + 2 H(+) [RHEA:24488]
  dimethylallyl diphosphate + 2 oxidized [2Fe-2S]-[ferredoxin] + H2O = (2E)-4-hydroxy-3-methylbut-2-enyl diphosphate + 2 reduced [2Fe-2S]-[ferredoxin] + 2 H(+) [RHEA:24825]

Pathway: dimethylallyl diphosphate biosynthesis (isoprenoid biosynthesis) in Blautia wexlerae.
